# Homologous recombination - Monoraphidium neglectum
KEGG pathway mng03440
Organism: Monoraphidium neglectum (Eukaryotes > Plants > Green algae > Chlorophyceae)
Projected from a reference pathway through KEGG orthologs, so not all of it need apply to this organism.
Class: Genetic Information Processing > Replication and repair

## Interactions and regulation (reference wiring, genes placed by orthology)
* MNEG_12354 [BRCA2] binds MNEG_1343 [SHFM1]/MNEG_9874 [SHFM1].

## Genes
* MNEG_6430: ataxia telangectasia mutated family protein [K04728; EC 2.7.11.1]
* MNEG_3590: Fanconi anemia group J protein [K15362; EC 5.6.2.3]
* MNEG_12354: hypothetical protein [K08775]
* MNEG_1343: hypothetical protein [K10881]
* MNEG_9874: hypothetical protein [K10881]
* MNEG_0168: Replication protein [K07466]
* MNEG_1371: replication factor A2 [K10739]
* MNEG_8716: replication factor A2 [K10739]
* MNEG_5011: hypothetical protein [K10740]
* MNEG_7488: putative DNA repair protein RAD51 like protein [K04482]
* MNEG_5735: RAD51-like protein 2 [K10870]
* MNEG_10899: DNA repair and recombination protein RAD54 and RAD54-like protein [K10875; EC 5.6.2.-]
* MNEG_6158: DNA repair and recombination protein RAD54 and RAD54-like protein [K10875; EC 5.6.2.-]
* MNEG_5964: DNA repair and recombination protein RAD54B [K10877; EC 5.6.2.-]
* MNEG_1145: hypothetical protein [K02327; EC 2.7.7.7]
* MNEG_9271: DNA polymerase delta subunit 1 [K02327; EC 2.7.7.7]
* MNEG_1736: hypothetical protein [K03505]
* MNEG_8196: topoisomerase (DNA) III beta [K03165; EC 5.6.2.1]
